Organism: Allokutzneria albata. Proteins placed by automatic annotation (unreviewed entries).

Other members. Genes: efp (SAMN04489726_7868, A0A1H0DL05)

Pathway: polypeptide chain elongation (protein biosynthesis) in Allokutzneria albata.
